Organism: Desulfotalea psychrophila LSv54, genome GCF_000025945.1 (Thermodesulfobacteriota); 4 of 11 orthologous groups of one pathway present.

- Gad, Gluconate dehydratase (COG4948; EC 4.2.1.39): DP_RS01250 (WP_041277476.1, 365 aa)
- CutA, Glyceraldehyde dehydrogenase large chain (COG1529; EC 1.2.99.8): DP_RS01345 (WP_041277480.1, 906 aa), DP_RS08780 (WP_041277820.1, 787 aa), DP_RS12815 (WP_011189772.1, 777 aa), DP_RS15515 (WP_011190307.1, 767 aa)
- CutB, Glyceraldehyde dehydrogenase medium chain (COG1319; EC 1.2.99.8): DP_RS08775 (WP_011188965.1, 325 aa), DP_RS12825 (WP_011189774.1, 289 aa), DP_RS15525 (WP_011190309.1, 265 aa)
- CutC, Glyceraldehyde dehydrogenase small chain (COG2080; EC 1.2.99.8): DP_RS01345 (WP_041277480.1, 906 aa), DP_RS08785 (WP_011188967.1, 167 aa), DP_RS12820 (WP_041278771.1, 166 aa), DP_RS15520 (WP_011190308.1, 149 aa)
Not found in this genome: Gdh (COG1063), Gld (COG2303), Gnl (COG3386), GntK (COG3265), GntF (COG1070), GckA (COG2379), GarK (COG1929)

Pathway or system: Non-phosphorylated Entner-Doudoroff pathway.
